Fatty acid beta-oxidation in Hydrogenophilus thermoluteolus

Class: Lipid metabolism. Proteins placed by automatic annotation (unreviewed entries).

Member: long-chain-acyl-CoA dehydrogenase (EC 1.3.8.8); medium-chain acyl-CoA dehydrogenase (EC 1.3.8.7). Genes: HPTL_0940 (A0A2Z6DY07)
  a long-chain 2,3-saturated fatty acyl-CoA + oxidized [electron-transfer flavoprotein] + H(+) = a long-chain (2E)-enoyl-CoA + reduced [electron-transfer flavoprotein] [RHEA:17721]
  a medium-chain 2,3-saturated fatty acyl-CoA + oxidized [electron-transfer flavoprotein] + H(+) = a medium-chain (2E)-enoyl-CoA + reduced [electron-transfer flavoprotein] [RHEA:14477]
Member: 3-hydroxyacyl-CoA dehydrogenase (EC 1.1.1.35). Genes: HPTL_0998 (A0A2Z6DY02)
  a (3S)-3-hydroxyacyl-CoA + NAD(+) = a 3-oxoacyl-CoA + NADH + H(+) [RHEA:22432]
